IMP biosynthesis via salvage pathway in Zophobihabitans entericus

Class: Purine metabolism. Proteins placed by automatic annotation (unreviewed entries).

Sub-pathway: IMP from hypoxanthine
Step 1 of 1: hypoxanthine phosphoribosyltransferase (EC 2.4.2.8). Genes: hpt (IPMB12_04245, A0A6G9I9P6)
  IMP + diphosphate = hypoxanthine + 5-phospho-alpha-D-ribose 1-diphosphate [RHEA:17973]
  GMP + diphosphate = guanine + 5-phospho-alpha-D-ribose 1-diphosphate [RHEA:25424]
